MapMan bin: Phytohormone action > jasmonic acid > biosynthesis > allene oxidase synthase (AOS)
Species: Lotus japonicus
Database: MapMan bin assignment (PLAZA 5.0)
Identifier: 11.7.1.3
Parent bin: Phytohormone action > jasmonic acid > biosynthesis

Genes assigned to this bin (4):
- Lj1g0006570
- Lj2g0019752
- Lj3g0027475
- Lj5g0027886
